L-lysine biosynthesis via DAP pathway in Aeromonas cavernicola

Class: Amino-acid biosynthesis. Proteins placed by automatic annotation (unreviewed entries).

Sub-pathway: (S)-tetrahydrodipicolinate from L-aspartate
Step 1 of 4: aspartate kinase (EC 2.7.2.4). Genes: CUC53_11650 (A0A2H9U3K8), CUC53_00035 (A0A2H9U9Q8)
  L-aspartate + ATP = 4-phospho-L-aspartate + ADP [RHEA:23776]
Step 1 of 4: aspartate kinase (EC 2.7.2.4); homoserine dehydrogenase (EC 1.1.1.3). Genes: CUC53_09115 (A0A2H9U4Y7)
  L-aspartate + ATP = 4-phospho-L-aspartate + ADP [RHEA:23776]
  L-homoserine + NAD(+) = L-aspartate 4-semialdehyde + NADH + H(+) [RHEA:15757]
  L-homoserine + NADP(+) = L-aspartate 4-semialdehyde + NADPH + H(+) [RHEA:15761]
Step 1 of 4: aspartate kinase (EC 2.7.2.4); homoserine dehydrogenase (EC 1.1.1.3). Genes: CUC53_16835 (A0A2H9U0W6)
  L-aspartate + ATP = 4-phospho-L-aspartate + ADP [RHEA:23776]
  L-homoserine + NADP(+) = L-aspartate 4-semialdehyde + NADPH + H(+) [RHEA:15761]
  L-homoserine + NAD(+) = L-aspartate 4-semialdehyde + NADH + H(+) [RHEA:15757]
Step 2 of 4: aspartate-semialdehyde dehydrogenase (EC 1.2.1.11). Genes: asd (CUC53_15650, A0A2H9U1G6), asd (CUC53_03155, A0A2H9U887)
  L-aspartate 4-semialdehyde + phosphate + NADP(+) = 4-phospho-L-aspartate + NADPH + H(+) [RHEA:24284]
Step 3 of 4: 4-hydroxy-tetrahydrodipicolinate synthase (EC 4.3.3.7). Genes: dapA (CUC53_07860, A0A2H9U5K1), dapA (CUC53_06390, A0A2H9U6E7)
  L-aspartate 4-semialdehyde + pyruvate = (2S,4S)-4-hydroxy-2,3,4,5-tetrahydrodipicolinate + H2O + H(+) [RHEA:34171]
Step 4 of 4: 4-hydroxy-tetrahydrodipicolinate reductase (EC 1.17.1.8). Genes: dapB (CUC53_06900, A0A2H9U6B7)
  (S)-2,3,4,5-tetrahydrodipicolinate + NAD(+) + H2O = (2S,4S)-4-hydroxy-2,3,4,5-tetrahydrodipicolinate + NADH + H(+) [RHEA:35323]
  (S)-2,3,4,5-tetrahydrodipicolinate + NADP(+) + H2O = (2S,4S)-4-hydroxy-2,3,4,5-tetrahydrodipicolinate + NADPH + H(+) [RHEA:35331]

Sub-pathway: LL-2,6-diaminopimelate from (S)-tetrahydrodipicolinate (succinylase route)
Step 1 of 3: 2,3,4,5-tetrahydropyridine-2,6-dicarboxylate N-succinyltransferase (EC 2.3.1.117). Genes: dapD (CUC53_12125, A0A2H9U388)
  (S)-2,3,4,5-tetrahydrodipicolinate + succinyl-CoA + H2O = (S)-2-succinylamino-6-oxoheptanedioate + CoA [RHEA:17325]
Step 3 of 3: succinyl-diaminopimelate desuccinylase (EC 3.5.1.18). Genes: dapE (CUC53_05530, A0A2H9U6V0)
  N-succinyl-(2S,6S)-2,6-diaminopimelate + H2O = (2S,6S)-2,6-diaminopimelate + succinate [RHEA:22608]
